Organism: Minwuia thermotolerans. Proteins placed by automatic annotation (unreviewed entries).

Other members. Genes: acpP (CVT23_14525, A0A2M9FZE9)

Pathway: KDO(2)-lipid A biosynthesis (glycolipid biosynthesis) in Minwuia thermotolerans.
